Parabacteroides distasonis PC19
===============================

Carbohydrate-active enzymes of this genome, by CAZy family (locus or protein name [GenBank protein]).
Taxonomy ID: 823
Lineage: cellular organisms; Bacteria; Pseudomonadati; FCB group; Bacteroidota/Chlorobiota group; Bacteroidota; Bacteroidia; Bacteroidales; Tannerellaceae; Parabacteroides
Glycoside Hydrolases (GH) in 118 proteins; GlycosylTransferases (GT) in 86 proteins; Polysaccharide Lyases (PL) in 3 proteins; Carbohydrate Esterases (CE) in 7 proteins; Carbohydrate-Binding Modules (CBM) in 19 proteins

GH2
  P8F78_21895 [WRY43510.1]
  P8F78_19405 [WRY43035.1]
  P8F78_16045 (GalB) [WRY42405.1]
  P8F78_02980 [WRY44196.1]
  P8F78_17970 [WRY42761.1]
  P8F78_09705 [WRY45429.1]
  P8F78_09580 [WRY45404.1]
  P8F78_08010 [WRY45109.1]
GH3
  P8F78_13970 [WRY45751.1]
  P8F78_13455 [WRY41911.1]
  P8F78_20815 [WRY43304.1]
  P8F78_09940 (BglX) [WRY45475.1]
  P8F78_01370 (fragment) [WRY43891.1]
  P8F78_01375 (fragment) [WRY43892.1]
  P8F78_09700 [WRY45428.1]
  P8F78_09945 (BglX) [WRY45476.1]
  P8F78_17455 (BglX) [WRY42661.1]
GH13
  P8F78_07225 [WRY44962.1]
  P8F78_05890 [WRY44716.1]
  P8F78_22210 [WRY43571.1]
  P8F78_22205 [WRY43570.1]
  P8F78_00740 (PulA) [WRY43769.1]
GH15
  P8F78_04710 [WRY44508.1]
GH16
  P8F78_09980 [WRY45483.1]
GH20
  P8F78_04305 [WRY44439.1]
  P8F78_10500 [WRY45583.1]
  P8F78_12985 [WRY41824.1]
  P8F78_20080 [WRY43163.1]
  P8F78_00765 [WRY43773.1]
  P8F78_19380 [WRY43031.1]
GH23
  P8F78_21710 [WRY43475.1]
  P8F78_00210 [WRY43669.1]
GH23+CBM50+CBM50
  P8F78_12745 [WRY41777.1]
GH24
  P8F78_03265 [WRY45702.1]
  P8F78_00065 [WRY43641.1]
  P8F78_16945 [WRY42580.1]
  P8F78_05195 [WRY44594.1]
GH26
  P8F78_04255 [WRY44429.1]
GH29
  P8F78_11785 [WRY41597.1]
GH30
  P8F78_05835 [WRY44706.1]
  P8F78_02310 [WRY44070.1]
GH31
  P8F78_04725 (fragment) [WRY44510.1]
  P8F78_07220 [WRY44961.1]
  P8F78_09710 [WRY45430.1]
GH32
  P8F78_08050 [WRY45117.1]
GH35
  P8F78_18925 [WRY42944.1]
GH36
  P8F78_04115 [WRY44402.1]
  P8F78_17820 [WRY42732.1]
GH38
  P8F78_09480 [WRY45385.1]
  P8F78_02910 [WRY44182.1]
GH43
  P8F78_09955 [WRY45478.1]
  P8F78_19755 [WRY43099.1]
  P8F78_09935 [WRY45474.1]
  P8F78_13630 [WRY41946.1]
  P8F78_02130 [WRY44035.1]
GH43+CBM91
  P8F78_14695 [WRY42148.1]
GH51
  P8F78_20070 [WRY43161.1]
  P8F78_16250 [WRY42446.1]
  P8F78_18520 [WRY42867.1]
GH57
  P8F78_03435 [WRY44277.1]
GH63
  P8F78_09240 [WRY45338.1]
GH73
  P8F78_19990 [WRY43145.1]
  P8F78_18945 [WRY42948.1]
GH73+CBM50
  P8F78_15435 [WRY42288.1]
GH76
  P8F78_01695 [WRY43954.1]
GH78
  P8F78_19845 [WRY43116.1]
  P8F78_19850 [WRY43117.1]
  P8F78_09425 [WRY45374.1]
  P8F78_09755 [WRY45439.1]
  P8F78_01560 [WRY43927.1]
GH84
  P8F78_21140 [WRY43367.1]
GH92
  P8F78_01395 [WRY43896.1]
  P8F78_09420 [WRY45373.1]
  P8F78_01445 [WRY43906.1]
  P8F78_11825 [WRY41600.1]
  P8F78_14000 [WRY42018.1]
  P8F78_09405 [WRY45370.1]
  P8F78_02160 [WRY44041.1]
  P8F78_01390 [WRY43895.1]
  P8F78_09485 [WRY45386.1]
  P8F78_09230 [WRY45336.1]
  P8F78_14675 [WRY42145.1]
  P8F78_00760 [WRY43772.1]
  P8F78_09400 [WRY45369.1]
  P8F78_07980 [WRY45103.1]
  P8F78_01400 [WRY43897.1]
GH95
  P8F78_13495 [WRY41919.1]
GH97
  P8F78_18280 [WRY42821.1]
  P8F78_10825 [WRY45645.1]
GH106
  P8F78_13220 [WRY41871.1]
  P8F78_13230 [WRY41873.1]
GH109
  P8F78_21075 [WRY43354.1]
GH110
  P8F78_11145 [WRY41476.1]
GH123
  P8F78_01765 [WRY43968.1]
  P8F78_13460 [WRY41912.1]
GH125
  P8F78_02350 [WRY44073.1]
GH127
  P8F78_08230 [WRY45152.1]
  P8F78_08220 [WRY45150.1]
GH130
  P8F78_00915 [WRY43803.1]
  P8F78_09415 [WRY45372.1]
  P8F78_04260 [WRY44430.1]
GH133
  P8F78_03445 [WRY44279.1]
GH140
  P8F78_13260 [WRY41879.1]
GH144
  P8F78_09960 [WRY45479.1]
  P8F78_09950 [WRY45477.1]
GH171
  P8F78_06195 [WRY44771.1]
GH172
  P8F78_13265 [WRY41880.1]
GH177
  P8F78_05520 [WRY44651.1]
GHnc
  P8F78_08815 [WRY45258.1]
  P8F78_13255 [WRY41878.1]
  P8F78_09995 [WRY45486.1]
GT1
  P8F78_16210 [WRY42438.1]
  P8F78_05925 [WRY44723.1]
  P8F78_16195 (fragment) [WRY42435.1]
  P8F78_09060 [WRY45306.1]
GT2
  P8F78_19345 [WRY43025.1]
  P8F78_10560 (fragment) [WRY45595.1]
  P8F78_19980 [WRY43143.1]
  P8F78_11430 [WRY41533.1]
  P8F78_20040 [WRY43155.1]
  P8F78_05580 (fragment) [WRY44662.1]
  P8F78_19935 [WRY43134.1]
  P8F78_17740 [WRY42716.1]
  P8F78_03915 [WRY44363.1]
  P8F78_11280 [WRY41503.1]
  P8F78_19965 [WRY43140.1]
  P8F78_18445 [WRY42853.1]
  P8F78_06505 [WRY44825.1]
  P8F78_02690 [WRY44138.1]
  P8F78_11420 [WRY41531.1]
  P8F78_10575 [WRY45597.1]
  P8F78_01570 [WRY43929.1]
  P8F78_04535 [WRY44477.1]
  P8F78_22360 [WRY43601.1]
  P8F78_19975 [WRY43142.1]
  P8F78_11450 [WRY45744.1]
  P8F78_03615 [WRY44309.1]
  P8F78_18420 [WRY42848.1]
  P8F78_16825 [WRY42557.1]
  P8F78_04325 [WRY44443.1]
  P8F78_01190 [WRY43858.1]
  P8F78_18635 [WRY42889.1]
  P8F78_19970 [WRY43141.1]
  P8F78_20030 [WRY43153.1]
GT3
  P8F78_15905 [WRY42378.1]
GT4
  P8F78_06630 [WRY44848.1]
  P8F78_01200 [WRY43860.1]
  P8F78_03855 [WRY44351.1]
  P8F78_19170 [WRY42990.1]
  P8F78_12840 [WRY41796.1]
  P8F78_06580 [WRY44840.1]
  P8F78_11440 [WRY41535.1]
  P8F78_19175 [WRY42991.1]
  P8F78_22395 [WRY43608.1]
  P8F78_11260 [WRY41499.1]
  P8F78_01205 [WRY43861.1]
  P8F78_09310 (fragment) [WRY45352.1]
  P8F78_20035 [WRY43154.1]
  P8F78_03440 [WRY44278.1]
  P8F78_16865 [WRY45759.1]
  P8F78_11460 [WRY41538.1]
  P8F78_18460 [WRY42856.1]
  P8F78_11265 [WRY41500.1]
  P8F78_10580 [WRY45598.1]
  P8F78_11425 [WRY41532.1]
  P8F78_06145 [WRY44762.1]
  P8F78_05565 [WRY44659.1]
  P8F78_22400 [WRY43609.1]
  P8F78_16820 (fragment) [WRY42556.1]
GT5
  P8F78_03425 (fragment) [WRY44275.1]
GT6
  P8F78_11435 [WRY41534.1]
GT9
  P8F78_11245 [WRY41496.1]
GT19
  P8F78_12350 (LpxB) [WRY41702.1]
GT20
  P8F78_04705 [WRY44507.1]
GT28
  P8F78_13150 (MurG) [WRY41857.1]
GT30
  P8F78_14365 [WRY42088.1]
GT32
  P8F78_09320 [WRY45354.1]
  P8F78_10620 [WRY45606.1]
  P8F78_10610 (MurF) [WRY45604.1]
  P8F78_18410 [WRY42846.1]
  P8F78_09325 [WRY45355.1]
GT35
  P8F78_15900 (GlgP) [WRY42377.1]
GT51
  P8F78_22200 (PbpC) [WRY43569.1]
  P8F78_21565 [WRY45777.1]
  P8F78_17295 [WRY42635.1]
  P8F78_18245 (MtgA) [WRY42814.1]
GT119
  P8F78_13145 [WRY41856.1]
  P8F78_16585 (RodA) [WRY42513.1]
GT122
  P8F78_01210 [WRY43862.1]
GT128
  P8F78_19180 (fragment) [WRY42992.1]
GT134
  P8F78_05575 [WRY44661.1]
GTnc
  P8F78_19235 [WRY43003.1]
  P8F78_22270 [WRY43583.1]
  P8F78_19960 [WRY43139.1]
  P8F78_03880 [WRY44356.1]
  P8F78_15810 [WRY42361.1]
  P8F78_19230 [WRY43002.1]
PL12
  P8F78_03870 [WRY44354.1]
PL33
  P8F78_19550 [WRY45771.1]
PLnc
  P8F78_13560 [WRY41932.1]
CE4
  P8F78_09900 [WRY45467.1]
CE9
  P8F78_02950 (NagA) [WRY44190.1]
  P8F78_09360 (NagA) [WRY45362.1]
  P8F78_02945 (NagA) [WRY44189.1]
CE11
  P8F78_15410 [WRY42283.1]
CE20
  P8F78_04275 [WRY44433.1]
  P8F78_10495 [WRY45582.1]
CBM20+CBMnc+GH77
  P8F78_04400 [WRY44456.1]
CBM32+GH2
  P8F78_10190 [WRY45523.1]
CBM48+GH13
  P8F78_01995 [WRY44009.1]
CBM50
  P8F78_22130 [WRY43556.1]
CBM50+CBM50
  P8F78_11975 [WRY41630.1]
CBM50+CBM50+CBM50
  P8F78_00220 [WRY43671.1]
CBM51
  P8F78_00955 [WRY43811.1]
  P8F78_13275 [WRY41882.1]
CBM62
  P8F78_09670 (fragment) [WRY45422.1]
CBM67+GH78
  P8F78_13225 [WRY41872.1]
  P8F78_19855 [WRY43118.1]
CBM93+GH33
  P8F78_10505 [WRY45584.1]
CBMnc
  P8F78_07755 [WRY45063.1]
  P8F78_14375 [WRY42090.1]
CBMnc+GH78
  P8F78_17405 [WRY42656.1]